Response to submergence

Organism: Triticum turgidum
Source: Plant Reactome R-TTU-9030860; GO: response to water (GO:0009415)

Inferred computationally, by protein orthology, from the curated rice pathway; names of forms and residue numbers follow that pathway's proteins.

Part of: Responses to stimuli: abiotic stimuli and stresses
Contains the pathways:
- Underwater shoot and internode elongation

Members (sub-pathways included) (2): TRITD7Av1G092250, TRITD7Bv1G068230